One subsystem of Gut microbiome atlas model msp_1024, a genome-scale metabolic model of uncultured Selenomonadales bacterium RUG048 (metagenomic species pangenome msp_1024): 10 reactions.
The model file names no subsystems; reactions are grouped by the subsystem or pathway that their identifiers have in BiGG, VMH, KEGG or MetaCyc, so a group may be only a fragment of its pathway.

1. ATP:4-amino-5-hydroxymethyl-2-methylpyrimidine 5-phosphotransferase, EC 2.7.1.49
   ATP + Toxopyrimidine => ADP + 4-Amino-5-phosphomethyl-2-methylpyrimidine  (cytosol)

2. ATP:4-amino-2-methyl-5-phosphomethylpyrimidine phosphotransferase, EC 2.7.4.7
   ATP + 4-Amino-5-phosphomethyl-2-methylpyrimidine <=> ADP + 4-Amino-2-methyl-5-diphosphomethylpyrimidine  (cytosol)

3. 2-Methyl-4-amino-5-hydroxymethylpyrimidine-diphosphate:4-methyl-5-, EC 2.5.1.3
   H+ + 4-Methyl-5--2-phosphoethyl-thiazole + 4-Amino-2-methyl-5-diphosphomethylpyrimidine <=> PPi + Thiamine phosphate  (cytosol)

4. thiamin phosphatase, extracellular, EC 3.1.3.-, 3.1.3.2
   H2O + Thiamine phosphate => Phosphate + H+ + Thiamin  (cytosol)

5. ATP:thiamin pyrophosphotransferase, EC 2.7.6.2
   ATP + Thiamin => AMP + TPP  (cytosol)

6. Thiamin diphosphate phosphohydrolase, EC 3.6.1.15
   H2O + TPP => Phosphate + H+ + Thiamine phosphate  (cytosol)

7. ATP:thiamin pyrophosphotransferase, EC 2.7.4.15, 2.7.6.2
   ATP + TPP <=> ADP + Thiamin triphosphate  (cytosol)

8. ATP:4-methyl-5-(2-hydroxyethyl)-thiazole 2-phosphotransferase, EC 2.7.1.50
   ATP + 4-Methyl-5--2-hydroxyethyl-thiazole => ADP + 4-Methyl-5--2-phosphoethyl-thiazole  (cytosol)

9. 1-Deoxy-D-xylulose-5-phosphate pyruvate-lyase (carboxylating), EC 2.2.1.7
   Pyruvate + H+ + Glyceraldehyde3-phosphate => CO2 + 1-deoxy-D-xylulose5-phosphate  (cytosol)

10. L-cysteine:[ThiI] sulfurtransferase, EC 2.8.1.7
   L-Cysteine + C15811 <=> L-Alanine + C15812  (cytosol)

Subsystem: Thiamine metabolism